One subsystem of EMBL GEMs Alkaliphilus peptidifermentans DSM 18978, a genome-scale metabolic model of Alkaliphilus peptidifermentans DSM 18978: 6 reactions and 5 genes.
The model file names no subsystems; reactions are grouped by the subsystem or pathway that their identifiers have in BiGG, VMH, KEGG or MetaCyc, so a group may be only a fragment of its pathway.

reaction | equation | compartment | EC | gene rule | PMID
Aconitase | Citrate <-> Isocitrate | cytosol | 4.2.1.3 | WP_091545428.1 | -
Aconitase (half-reaction B, Isocitrate hydro-lyase) | Cis-Aconitate + H2O <-> Isocitrate | cytosol | 4.2.1.3 | WP_091545428.1 | -
Aconitase (half-reaction A, Citrate hydro-lyase) | Citrate <-> Cis-Aconitate + H2O | cytosol | 4.2.1.3 | WP_091545428.1 | -
Fumarase | Fumarate + H2O <-> L-Malate | cytosol | 4.2.1.2 | WP_091546055.1 and WP_091546058.1 | -
Malate dehydrogenase | L-Malate + NAD+ <-> H+ + NADH + Oxaloacetate | cytosol | 1.1.1.37 | WP_091543927.1 | -
Succinate dehydrogenase | FADH2 + Fumarate -> FAD + Succinate | cytosol | 1.3.5.1 | WP_091545654.1 | -

Genes: WP_091545428.1, WP_091546055.1, WP_091546058.1, WP_091543927.1, WP_091545654.1

Subsystem: Citric Acid Cycle